Vitamins and Cofactor Biosynthesis in Streptoalloteichus hindustanus DSM 44523
Subsystem of EMBL GEMs Streptoalloteichus hindustanus DSM 44523, a genome-scale metabolic model of Streptoalloteichus hindustanus DSM 44523. It holds 8 reactions and 6 genes.
The model file names no subsystems; reactions are grouped by the subsystem or pathway that their identifiers have in BiGG, VMH, KEGG or MetaCyc, so a group may be only a fragment of its pathway.

1. Acyl Carrier Protein Synthase (ACPS), EC 3.6.1.-
   CoA + H2O → 2 H+ + Pantetheine 4'-phosphate + Adenosine 3',5'-bisphosphate  (cytosol)
   Genes: WP_073479951.1

2. Hydroxymethylpyrimidine kinase (CTP) (HMPK2)
   4-Amino-5-hydroxymethyl-2-methylpyrimidine + CTP → 4-Amino-2-methyl-5-phosphomethylpyrimidine + CDP + H+  (cytosol)
   Genes: WP_073480070.1

3. Hydroxymethylpyrimidine kinase (UTP) (HMPK3)
   4-Amino-5-hydroxymethyl-2-methylpyrimidine + UTP → 4-Amino-2-methyl-5-phosphomethylpyrimidine + H+ + UDP  (cytosol)
   Genes: WP_073480070.1

4. Hydroxymethylpyrimidine kinase (GTP) (HMPK4)
   4-Amino-5-hydroxymethyl-2-methylpyrimidine + GTP → 4-Amino-2-methyl-5-phosphomethylpyrimidine + GDP + H+  (cytosol)
   Genes: WP_073480070.1

5. Phosphopantothenate-cysteine ligase (PPNCL), EC 6.3.2.5
   D-4'-Phosphopantothenate + CTP + L-Cysteine → N-((R)-4-Phosphopantothenoyl)-L-cysteine + CDP + H+ + Phosphate  (cytosol)
   Genes: WP_073480459.1

6. Oxygen Independent coproporphyrinogen-III oxidase (CPPPGOAN2)
   2 S-Adenosyl-L-methionine + Coproporphyrinogen III + 2 NADPH + 2 Ferredoxin (oxidized form 4:2) → 2 CO2 + 2 5'-Deoxyadenosine + 2 H+ + 2 L-Methionine + 2 NADP+ + Protoporphyrinogen IX + 2 Ferredoxin (reduced form 4:2)  (cytosol)
   Genes: WP_083959764.1

7. 2C-methyl-D-erythritol 2,4 cyclodiphosphate dehydratase (MECDPDH4)
   2-C-methyl-D-erythritol 2,4-cyclodiphosphate + H+ + Ferredoxin (reduced form 4:2) → 1-hydroxy-2-methyl-2-(E)-butenyl 4-diphosphate + H2O + Ferredoxin (oxidized form 4:2)  (cytosol)
   Genes: WP_073485608.1

8. Protoporphyrinogen oxidase (anaerobic, FAD) (PPPGO4)
   3 FAD + Protoporphyrinogen IX → 3 FADH2 + Protoporphyrin  (cytosol)
   Genes: WP_083960357.1

Genes: WP_073479951.1, WP_083959764.1, WP_073480070.1, WP_073485608.1, WP_073480459.1, WP_083960357.1